Ligases: forming carbon-oxygen bonds (EC 6.1) in the metabolic network seed_Seed122586_1 of Neisseria meningitidis serogroup B (strain ATCC BAA-335 / MC58)

- L-glutamate:tRNA(Glu) ligase (AMP-forming) (rxn06937): ATP + L-glutamate + a tRNAglu => diphosphate + AMP + L-Glutamyl-tRNA-Glu [cytoplasm]. Genes: peg.3. EC 6.1.1.17, 6.1.1.24
